A KEGG organism pathway
Organism: Dactylosporangium roseum (Prokaryotes > Bacteria > Actinomycetota > Dactylosporangium)
Projected from a reference pathway through KEGG orthologs, so not all of it need apply to this organism.
Only part of this genome's gene assignments is listed here.

Reactions
- L-Glutamate => gamma-L-Glutamyl-L-cysteine. ATP + L-Glutamate + L-Cysteine <=> ADP + Orthophosphate + gamma-L-Glutamyl-L-cysteine (R00894, EC 6.3.2.2). Catalysed by glutamate---cysteine ligase: Drose_20410, egtA (Drose_22725); glutamate---cysteine ligase / carboxylate-amine ligase: Drose_25370.
- Cys-Gly => Glycine + L-Cysteine. Cys-Gly + H2O <=> L-Cysteine + Glycine (R00899, EC 3.4.11.1, 3.4.11.2). Catalysed by leucyl aminopeptidase: Drose_30025; aminopeptidase N: pepN (Drose_06730), pepN (Drose_32470).
- R-S-Cysteinylglycine => S-Substituted L-cysteine + Glycine. R-S-Cysteinylglycine + H2O <=> S-Substituted L-cysteine + Glycine (R04951, EC 3.4.11.1, 3.4.11.2). Catalysed by leucyl aminopeptidase: Drose_30025; aminopeptidase N: pepN.
- NADP+ => NADPH. 6-Phospho-D-gluconate + NADP+ <=> D-Ribulose 5-phosphate + CO2 + NADPH + H+ (R01528, EC 1.1.1.44). Catalysed by 6-phosphogluconate dehydrogenase: gnd (Drose_00020), gndA (Drose_22690).
- Putrescine => Spermidine. S-Adenosylmethioninamine + Putrescine <=> 5'-Methylthioadenosine + Spermidine (R01920, EC 2.5.1.16). Catalysed by spermidine synthase: Drose_18140.
- Cadaverine => Aminopropylcadaverine. S-Adenosylmethioninamine + Cadaverine <=> 5'-Methylthioadenosine + Aminopropylcadaverine (R08359, EC 2.5.1.16). Catalysed by spermidine synthase: Drose_18140.

Name of this pathway: Glutathione metabolism - Dactylosporangium roseum
KEGG pathway dros00480
Class: Metabolism > Metabolism of other amino acids
